Chorismate biosynthesis in Pseudoxanthomonas suwonensis

Class: Metabolic intermediate biosynthesis. Proteins placed by automatic annotation (unreviewed entries).

Sub-pathway: chorismate from D-erythrose 4-phosphate and phosphoenolpyruvate
Step 1 of 7: 3-deoxy-7-phosphoheptulonate synthase (EC 2.5.1.54). Genes: WQ53_05285 (A0A0E3UMQ7)
  D-erythrose 4-phosphate + phosphoenolpyruvate + H2O = 7-phospho-2-dehydro-3-deoxy-D-arabino-heptonate + phosphate [RHEA:14717]
Step 2 of 7: 3-dehydroquinate synthase (EC 4.2.3.4). Genes: aroB (WQ53_12205, A0A0E3UNR2)
  7-phospho-2-dehydro-3-deoxy-D-arabino-heptonate = 3-dehydroquinate + phosphate [RHEA:21968]
Step 3 of 7: 3-dehydroquinate dehydratase (EC 4.2.1.10). Genes: aroQ (WQ53_05320, A0A0E3UMF0)
  3-dehydroquinate = 3-dehydroshikimate + H2O [RHEA:21096]
Step 4 of 7: shikimate dehydrogenase (NADP(+)) (EC 1.1.1.25). Genes: aroE (WQ53_09195, A0A0E3Z239)
  shikimate + NADP(+) = 3-dehydroshikimate + NADPH + H(+) [RHEA:17737]
Step 5 of 7: shikimate kinase (EC 2.7.1.71). Genes: aroK (WQ53_12210, A0A0E3Z3C4)
  shikimate + ATP = 3-phosphoshikimate + ADP + H(+) [RHEA:13121]
Step 6 of 7: 3-phosphoshikimate 1-carboxyvinyltransferase (EC 2.5.1.19). Genes: aroA (WQ53_14830, A0A0E3Z3B3)
  3-phosphoshikimate + phosphoenolpyruvate = 5-O-(1-carboxyvinyl)-3-phosphoshikimate + phosphate [RHEA:21256]
Step 7 of 7: chorismate synthase (EC 4.2.3.5). Genes: aroC (WQ53_01735, A0A0E3ULQ5)
  5-O-(1-carboxyvinyl)-3-phosphoshikimate = chorismate + phosphate [RHEA:21020]
